Pathway: Bile secretion - Rhinopithecus roxellana (golden snub-nosed monkey)
KEGG pathway rro04976
Organism: Rhinopithecus roxellana (golden snub-nosed monkey) (Eukaryotes > Animals > Mammals > Primates)
Projected from a reference pathway through KEGG orthologs, so not all of it need apply to this organism.
Class: Organismal Systems > Digestive system

Bile is a vital secretion, essential for digestion and absorption of fats and fat-soluble vitamins in the small intestine. Moreover, bile is an important route of elimination for excess cholesterol and many waste product, bilirubin, drugs and toxic compounds. Bile secretion depends on the function of membrane transport systems in hepatocytes and cholangiocytes and on the structural and functional integrity of the biliary tree. The hepatocytes generate the so-called primary bile in their canaliculi. Cholangiocytes modify the canalicular bile by secretory and reabsorptive processes as bile passes through the bile ducts. The main solutes in bile are bile acids, which stimulate bile secretion osmotically, as well as facilitate the intestinal absorption of dietary lipids by their detergent properties. Bile acids are also important signalling molecules. Through the activation of nuclear receptors, they regulate their own synthesis and transport rates.

Interactions and regulation (reference wiring, genes placed by orthology)
* Cholic acid/Chenodeoxycholate/Taurocholate binds NR1H4.
* NR1H4 binds RXRA.
* NR1H4 induces expression of NR0B2, ABCB11 and ABCC2.
* NR0B2 represses expression of 104680718 [CYP7A1], SLCO1A2/SLCO1B3/SLCO1B1 and SLC10A1.
* NR1H4 induces expression of ABCB4 and the complex of SLC51A + SLC51B.
* SCT activates SCTR.
* SCTR activates GNAS/104663799 [GNAS].
* GNAS/104663799 [GNAS] activates ADCY1 group (ADCY1, ADCY2, ADCY3, ADCY4, ADCY5, ADCY6, ADCY7, ADCY8, ADCY9).
* ADCY1 group activates 3',5'-Cyclic AMP.
* 3',5'-Cyclic AMP activates PRKACG/PRKACB/104661051 [PKA].
* PRKACG/PRKACB/104661051 [PKA] activates CFTR.

Genes
* HMGCR (104653755): 3-hydroxy-3-methylglutaryl-Coenzyme A reductase isoform X2 [K00021; EC 1.1.1.34]
* SLC10A2 (104654008): ileal sodium/bile acid cotransporter [K14342]
* SLC9A3 (104654228): sodium/hydrogen exchanger 3 [K12040]
* ADCY6 (104654871): adenylate cyclase type 6 [K08046; EC 4.6.1.1]
* ABCB11 (104655035): bile salt export pump [K05664]
* SLC51B (104655938): organic solute transporter subunit beta isoform X2 [K14361]
* SCT (104656353): secretin [K05263]
* ABCC2 (104656464): canalicular multispecific organic anion transporter 1 [K05666]
* NCEH1 (104657163): neutral cholesterol ester hydrolase 1 isoform X1 [K14349; EC 3.1.1.-]
* ADCY3 (104658457): adenylate cyclase type 3 isoform X1 [K08043; EC 4.6.1.1]
* ABCC4 (104658805): multidrug resistance-associated protein 4 isoform X1 [K05673]
* ATP1A3 (104658863): sodium/potassium-transporting ATPase subunit alpha-3 [K01539; EC 7.2.2.13]
* SLC10A1 (104659645): sodium/bile acid cotransporter [K14341]
* EPHX1 (104660094): epoxide hydrolase 1 [K01253; EC 3.3.2.9]
* SLC5A1 (104660367): LOW QUALITY PROTEIN: sodium/glucose cotransporter 1 [K14158]
* ATP1A4 (104660405): sodium/potassium-transporting ATPase subunit alpha-4 [K01539; EC 7.2.2.13]
* ATP1A2 (104660406): sodium/potassium-transporting ATPase subunit alpha-2 [K01539; EC 7.2.2.13]
* SLCO1B3 (104660880): solute carrier organic anion transporter family member 1B3 isoform X1 [K05043]
* SLCO1B1 (104660881): solute carrier organic anion transporter family member 1B1 [K05043]
* SLCO1A2 (104660883): solute carrier organic anion transporter family member 1A2 isoform X1 [K03460]
* 104661051: LOW QUALITY PROTEIN: cAMP-dependent protein kinase catalytic subunit alpha [K04345; EC 2.7.11.11]
* SCTR (104661497): secretin receptor [K04588]
* ATP1B2 (104661660): sodium/potassium-transporting ATPase subunit beta-2 [K01540]
* AQP8 (104661763): LOW QUALITY PROTEIN: aquaporin-8 [K09869]
* PRKACG (104662061): cAMP-dependent protein kinase catalytic subunit gamma isoform X1 [K04345; EC 2.7.11.11]
* ADCY4 (104662674): adenylate cyclase type 4 isoform X1 [K08044; EC 4.6.1.1]
* ATP1B4 (104663105): protein ATP1B4 [K01540]
* 104663543: UDP-glucuronosyltransferase 2B33-like [K00699; EC 2.4.1.17]
* AQP1 (104663739): aquaporin-1 [K09864]
* GNAS (104663797): guanine nucleotide-binding protein G(s) subunit alpha isoforms XLas isoform X1 [K04632]
* 104663799: neuroendocrine secretory protein 55 [K04632]
* 104664126: UDP-glucuronosyltransferase 2B20 [K00699; EC 2.4.1.17]
* 104664128: UDP-glucuronosyltransferase 2B18 [K00699; EC 2.4.1.17]
* 104664129: UDP-glucuronosyltransferase 2B9 [K00699; EC 2.4.1.17]
* ABCG2 (104664611): ATP-binding cassette sub-family G member 2 [K05681]
* 104665560: uncharacterized protein LOC104665560 isoform X1 [K01538]
* ATP1A1 (104665933): sodium/potassium-transporting ATPase subunit alpha-1 [K01539; EC 7.2.2.13]
* SCARB1 (104666336): scavenger receptor class B member 1 isoform X1 [K13885]
* 104666351: UDP-glucuronosyltransferase 1-3 isoform X1 [K00699; EC 2.4.1.17]
* SLC22A1 (104666418): solute carrier family 22 member 1 [K08198]
* 104666426: LOW QUALITY PROTEIN: UDP-glucuronosyltransferase 1-5-like [K00699; EC 2.4.1.17]
* SLC22A7 (104667348): solute carrier family 22 member 7 isoform X1 [K08204]
* UGT2A3 (104667779): UDP-glucuronosyltransferase 2A3 [K00699; EC 2.4.1.17]
* 104667780: UDP-glucuronosyltransferase 2B19 [K00699; EC 2.4.1.17]
* 104667781: UDP-glucuronosyltransferase 2B30 [K00699; EC 2.4.1.17]
* ABCB4 (104668032): phosphatidylcholine translocator ABCB4 isoform X1 [K05659; EC 7.6.2.2]
* ABCB1 (104668036): ATP-dependent translocase ABCB1 [K05658; EC 7.6.2.2]
* ADCY5 (104668142): adenylate cyclase type 5 [K08045; EC 4.6.1.1]
* 104668690: UDP-glucuronosyltransferase 2A2 isoform X1 [K00699; EC 2.4.1.17]
* ATP1B1 (104668956): sodium/potassium-transporting ATPase subunit beta-1 [K01540]
* SLC2A1 (104669015): solute carrier family 2, facilitated glucose transporter member 1 [K07299]
* RXRA (104669710): retinoic acid receptor RXR-alpha isoform X3 [K08524]
* LDLR (104670517): low-density lipoprotein receptor [K12473]
* BAAT (104670797): bile acid-CoA:amino acid N-acyltransferase isoform X1 [K00659; EC 2.3.1.65, 3.1.2.27, 3.1.2.2]
* AQP9 (104670901): aquaporin-9 isoform X1 [K09877]
* ADCY1 (104671165): adenylate cyclase type 1 isoform X1 [K08041; EC 4.6.1.1]
* ADCY9 (104672288): adenylate cyclase type 9 isoform X1 [K08049; EC 4.6.1.1]
* KCNN2 (104672367): small conductance calcium-activated potassium channel protein 2 isoform X1 [K04943]
* ADCY7 (104672569): adenylate cyclase type 7 isoform X1 [K08047; EC 4.6.1.1]
* SLC22A8 (104672707): solute carrier family 22 member 8 isoform X1 [K08205]
* SULT2A1 (104673376): bile salt sulfotransferase [K11822; EC 2.8.2.14]
* 104673585: LOW QUALITY PROTEIN: cytochrome P450 3A8 [K17689; EC 1.14.13.32, 1.14.14.55, 1.14.14.56, 1.14.14.57, 1.14.14.73, 1.14.14.-]
* ATP1B3 (104674060): sodium/potassium-transporting ATPase subunit beta-3 isoform X1 [K01540]
* ADCY2 (104674083): adenylate cyclase type 2 isoform X1 [K08042; EC 4.6.1.1]
* SLC4A5 (104674808): electrogenic sodium bicarbonate cotransporter 4 isoform X1 [K13857]
* SLC4A2 (104675399): anion exchange protein 2 isoform X1 [K13855]
* ADCY8 (104675683): adenylate cyclase type 8 isoform X1 [K08048; EC 4.6.1.1]
* SLC9A1 (104675732): sodium/hydrogen exchanger 1 isoform X1 [K05742]
* NR0B2 (104675739): nuclear receptor subfamily 0 group B member 2 [K08563]
* AQP4 (104676057): aquaporin-4 [K09866]
* SLC51A (104676386): organic solute transporter subunit alpha [K14360]
* CA2 (104676872): carbonic anhydrase 2 [K18245; EC 4.2.1.1]
* PRKACB (104677489): cAMP-dependent protein kinase catalytic subunit beta isoform X1 [K04345; EC 2.7.11.11]
* ABCG8 (104677525): ATP-binding cassette sub-family G member 8 isoform X1 [K05684]
* ABCG5 (104677526): ATP-binding cassette sub-family G member 5 [K05683]
* NR1H4 (104678323): bile acid receptor isoform X1 [K08537]
* SLC4A4 (104678744): electrogenic sodium bicarbonate cotransporter 1 [K13575]
* ABCC3 (104680287): canalicular multispecific organic anion transporter 2 isoform X3 [K05667]
* 104680718: cytochrome P450 7A1 [K00489; EC 1.14.14.23]
* SLC27A5 (104680867): bile acyl-CoA synthetase [K08748; EC 6.2.1.7]
* CFTR (104682625): cystic fibrosis transmembrane conductance regulator isoform X1 [K05031; EC 5.6.1.6]
* 115892746: UDP-glucuronosyltransferase 2B33-like [K00699; EC 2.4.1.17]
* 115892829: LOW QUALITY PROTEIN: sodium/glucose cotransporter 1-like [K14158]
* 115893486: UDP-glucuronosyltransferase 2B33 isoform X1 [K00699; EC 2.4.1.17]
* 115893526: UDP-glucuronosyltransferase 2B33-like [K00699; EC 2.4.1.17]
* 115895907: 3-hydroxy-3-methylglutaryl-coenzyme A reductase-like [K00021; EC 1.1.1.34]
* 115896021: 3-hydroxy-3-methylglutaryl-coenzyme A reductase-like isoform X1 [K00021; EC 1.1.1.34]
* 115896055: UDP-glucuronosyltransferase 2B23 isoform X1 [K00699; EC 2.4.1.17]
* 115896068: 3-hydroxy-3-methylglutaryl-coenzyme A reductase-like isoform X1 [K00021; EC 1.1.1.34]

Compounds on the reference map, across all species
H2O; CO2; Acetyl-CoA; 2-Oxoglutarate; D-Glucose; Glutathione; H+; Choline; Cholesterol; Potassium cation; HCO3-; Spermidine; L-Carnitine; Urate; Bilirubin; Folate; 3',5'-Cyclic AMP; Prostaglandin E2; Prostaglandin F2alpha; Cholic acid; Cl-; Cortisol; Spermine; Serotonin; Salicylate; Phospholipid; 3',5'-Cyclic GMP; Sodium cation; Carbonic acid; Aspirin; Ouabain; Etoposide; Thyroxine; Pravastatin; Glycocholate; Methotrexate; Acetylcholine; Leukotriene B4; Leukotriene C4; 6-Mercaptopurine; Triiodothyronine; Chenodeoxycholate; Cholesterol ester; Estrone 3-sulfate; 1-Methylnicotinamide; beta-D-Glucuronoside; Taurolithocholate sulfate; Dopamine; Lithocholic acid; Deoxycholic acid; Dehydroepiandrosterone sulfate; Taurocholate; Microcystin LR; Taurochenodeoxycholate; Glycochenodeoxycholate; Estradiol-17beta 3-glucuronide; Penicillin G; Thromboxane B2; Quinine; Tetracycline; Rifampicin; Acetaminophen; Aciclovir; Cefazolin; Ceftizoxime; Digoxin; Fexofenadine; Fluvastatin; Indinavir; Lamivudine; Metformin; Valacyclovir; Valproic acid; Vinblastine; Zalcitabine; Zidovudine; Ritonavir; Paclitaxel; Tetraethylammonium; 5-FU; Levofloxacin; Cerivastatin; Estradiol-17beta 3-sulfate; Phalloidin; Ochratoxin A; Topotecan; Docetaxel anhydrous; Glucuronosyletoposide; Adefovir; 1-Methyl-4-phenylpyridinium; Sulfobromophthalein; BQ 123; Cephaloridine; Saquinavir mesylate; Cholecystokinin-8; Morphine-6-glucuronide; Morphine-3-glucuronide

Related pathways
* Primary bile acid biosynthesis; Endocytosis; Tight junction; Fat digestion and absorption
